Pathway: Styrene degradation - Shewanella xiamenensis
KEGG pathway sxm00643
Organism: Shewanella xiamenensis (Prokaryotes > Bacteria > other Gammaproteobacteria > Shewanella)
Genes are placed on KEGG's reference pathway by orthology. The organism may not use every step.
Class: Metabolism > Xenobiotics biodegradation and metabolism

[Reactions]
* Homogentisate => 4-Maleylacetoacetate. Homogentisate + Oxygen <=> 4-Maleylacetoacetate (R02519, EC 1.13.11.5). Catalysed by homogentisate 1,2-dioxygenase: MKD32_12125.
* 4-Maleylacetoacetate <=> 4-Fumarylacetoacetate (R03181, EC 5.2.1.2). Catalysed by maleylacetoacetate isomerase: maiA (MKD32_13530).
* 4-Fumarylacetoacetate => Fumarate + Acetoacetate. Acetoacetate + Fumarate <=> 4-Fumarylacetoacetate + H2O (R01364, EC 3.7.1.2). Catalysed by fumarylacetoacetate (FAA) hydrolase: MKD32_13535.
* Acrylamide => Acrylic acid. Acrylic acid + Ammonia <=> Acrylamide + H2O (R05551, EC 3.5.1.4). Catalysed by amidase: MKD32_16895.
* 2-Phenylacetamide => Phenylacetic acid. 2-Phenylacetamide + H2O <=> Phenylacetic acid + Ammonia (R02540, EC 3.5.1.4). Catalysed by amidase: MKD32_16895.
